A KEGG organism pathway
Organism: Thunnus thynnus (Atlantic bluefin tuna) (Eukaryotes > Animals > Fishes > other Teleostei)
Projected from a reference pathway through KEGG orthologs, so not all of it need apply to this organism.

Genes
eef1a1l3 (137173058): (RefSeq) elongation factor 1-alpha-like [K03231]
137179574: elongation factor 1-alpha 1 [K03231]
137194842: elongation factor 1-alpha-like [K03231]
eef1a1a (137197395): (RefSeq) elongation factor 1-alpha 1a isoform X1 [K03231]
137198418: elongation factor 1-alpha [K03231]
137198419: elongation factor 1-alpha [K03231]
senp2 (137199615): sentrin-specific protease 2 (axin associating molecule) [K03345; EC 3.4.22.68]
nmd3 (137186174): 60S ribosomal export protein NMD3 [K07562]
tprb (137187524): nucleoprotein TPR [K09291]
137193635: nucleoprotein TPR [K09291]
137168574: ubiquitin-conjugating enzyme E2 I [K10577]
ube2ib (137171726): ubiquitin-conjugating enzyme E2 I [K10577]
sumo2a (137174709): small ubiquitin-related modifier [K12160]
sumo1 (137176776): small ubiquitin-related modifier [K12160]
sumo3b (137192601): small ubiquitin-related modifier [K12160]
137199309: small ubiquitin-related modifier [K12160]
137201286: small ubiquitin-related modifier [K12160]
ranbp2 (137192493): E3 SUMO-protein ligase RanBP2 [K12172; EC 2.3.2.-]
ddx39b (137198087): ATP-dependent RNA helicase UAP56/SUB2 [K12812; EC 5.6.2.7]
acin1b (137174854): apoptotic chromatin condensation inducer in the nucleus [K12875]
acin1a (137193720): apoptotic chromatin condensation inducer in the nucleus [K12875]
rbm8a (137190957): RNA-binding protein 8A [K12876]
magoh (137188312): protein mago nashi [K12877]
thoc1 (137194337): THO complex subunit 1 [K12878]
thoc2 (137195420): THO complex subunit 2 [K12879]
thoc3 (137189918): THO complex subunit 3 [K12880]
137179542: THO complex subunit 4 [K12881]
alyref (137200956): THO complex subunit 4 [K12881]
ncbp1 (137189877): nuclear cap-binding protein subunit 1 [K12882]
ncbp2 (137187416): nuclear cap-binding protein subunit 2 [K12883]
eif4a3 (137180467): ATP-dependent RNA helicase [K13025; EC 5.6.2.7]
pnn (137200040): pinin [K13114]
snupn (137183386): snurportin-1 [K13151]
srrm1 (137199234): serine/arginine repetitive matrix protein 1 [K13171]
thoc5 (137196137): THO complex subunit 5 [K13174]
thoc6 (137168696): THO complex subunit 6 [K13175]
thoc7 (137181915): THO complex subunit 7 [K13176]
sec13 (137180954): (RefSeq) protein SEC13 homolog [K14004]
nxf1a (137189557): nuclear RNA export factor [K14284]
nxt2 (137189103): NTF2-related export protein 1/2 [K14285]
xpot (137176093): exportin-T [K14288]
137197066: exportin-5 [K14289]
xpo1a (137180270): exportin-1 [K14290]
xpo1b (137196647): exportin-1 [K14290]
phax (137175793): phosphorylated adapter RNA export protein [K14291]
kpnb1 (137200791): importin subunit beta-1 [K14293]
pym1 (137184918): partner of Y14 and mago [K14294]
nup50 (137175663): nuclear pore complex protein Nup50 [K14295]
nup153 (137198996): nuclear pore complex protein Nup153 [K14296]
nup98 (137196159): nuclear pore complex protein Nup98-Nup96 [K14297]
rae1 (137181967): mRNA export factor [K14298]
seh1l (137191938): (RefSeq) nucleoporin SEH1 isoform X1 [K14299]
nup133 (137180242): nuclear pore complex protein Nup133 [K14300]
nup107 (137176097): nuclear pore complex protein Nup107 [K14301]
nup37 (137175706): nuclear pore complex protein Nup37 [K14302]
nup160 (137183579): nuclear pore complex protein Nup160 [K14303]
nup85 (137201281): nuclear pore complex protein Nup85 [K14304]
nup43 (137169218): nuclear pore complex protein Nup43 [K14305]
nup62l (137192685): nuclear pore complex protein Nup62 [K14306]
nup58 (137172894): nucleoporin p58/p45 [K14307]
nup54 (137170606): nuclear pore complex protein Nup54 [K14308]
nup93 (137182681): nuclear pore complex protein Nup93 [K14309]
nup205 (137182717): nuclear pore complex protein Nup205 [K14310]
nup188 (137171296): nuclear pore complex protein Nup188 [K14311]
nup155 (137170544): nuclear pore complex protein Nup155 [K14312]
nup35 (137193210): nuclear pore complex protein Nup53 [K14313]
nup210 (137184727): nuclear pore complex protein Nup210 [K14314]
ndc1 (137194453): nucleoporin NDC1 [K14315]
pom121 (137195983): nuclear pore complex protein Nup121 [K14316]
nup214 (137171382): nuclear pore complex protein Nup214 [K14317]
rangap1b (137172135): Ran GTPase-activating protein 1 [K14319]
rangap1a (137201444): Ran GTPase-activating protein 1 [K14319]
aaas (137184786): aladin [K14320]
nup42 (137197856): nucleoporin-like protein 2 [K14321]
casc3 (137200942): protein CASC3 [K14323]
sap18 (137177211): histone deacetylase complex subunit SAP18 [K14324]
137168553: RNA-binding protein with serine-rich domain 1-like [K14325]
137187580: regulator of nonsense transcripts 1-like isoform X1 [K14326; EC 5.6.2.5, 5.6.2.3]
137193998: regulator of nonsense transcripts 1 [K14326; EC 5.6.2.5, 5.6.2.3]
upf2 (137176187): regulator of nonsense transcripts 2 [K14327]
upf3b (137189681): regulator of nonsense transcripts 3 [K14328]
upf3a (137192961): regulator of nonsense transcripts 3 [K14328]
kpna5 (137192005): importin subunit alpha-6/7 [K15042]
kpna6 (137197948): importin subunit alpha-6/7 [K15042]
kpna2 (137167992): importin subunit alpha-1/8 [K15043]
137175593: importin subunit alpha-1/8 [K15043]
kpna7 (137176078): importin subunit alpha-1/8 [K15043]
tnpo3 (137176231): transportin-3 [K15436]
cse1l (137181581): exportin-2 (importin alpha re-exporter) [K18423]
xpo7 (137171203): exportin-7 [K18460]
137181803: ATP-dependent RNA helicase DDX19/DBP5 [K18655; EC 5.6.2.7]
ddx19a (137184971): ATP-dependent RNA helicase DDX19/DBP5 [K18655; EC 5.6.2.7]
gle1 (137169434): nucleoporin GLE1 [K18723]
tnpo2b (137177196): transportin-2 [K18727]
137200828: transportin-2 [K18727]
tnpo1 (137171004): transportin-1 [K18752]
ipo4 (137173664): importin-4 [K20221]
ipo5 (137177438): importin-5 [K20222]
ipo7 (137182270): importin-7 [K20223]
ipo9 (137181254): importin-9 [K20224]
tmem33 (137189845): (RefSeq) transmembrane protein 33 [K20724]
kpna4 (137186178): importin subunit alpha-4/3 [K23583]
kpna3 (137192900): importin subunit alpha-4/3 [K23583]
kpna1 (137173616): importin subunit alpha-5 [K23940]
ahctf1 (137184646): protein ELYS [K25129]
ipo11 (137198751): importin-11 [K25201]
xpo4 (137193122): exportin-4 [K25203]
xpo6 (137168567): exportin-6 [K25204]

This pathway is Nucleocytoplasmic transport - Thunnus thynnus (Atlantic bluefin tuna).
KEGG pathway tty03013
Class: Genetic Information Processing > Translation
